GDP-L-fucose biosynthesis I (from GDP-D-mannose)

Organism: Actinidia chinensis
Source: Plant Reactome R-ACH-1119620

Inferred computationally, by protein orthology, from the curated rice pathway; names of forms and residue numbers follow that pathway's proteins.

Part of: Carbohydrate metabolism

Steps in order:

Step 1: GDP-mannose 4,6-dehydratase
Inputs: GDP-Man [cytosol]
Outputs: H2O [cytosol] + GDP-4-dehydro-6-deoxy-D-mannose [cytoplasm]
Enzyme or catalyst: GDP-mannose 4,6-dehydratase [Golgi membrane], GDP-mannose 4,6-dehydratase activity (EC 4.2.1.47)
Where:
  GDP-Man = GDP-alpha-D-mannose(2-)
  GDP-4-dehydro-6-deoxy-D-mannose = GDP-4-dehydro-6-deoxy-alpha-D-mannose
  GDP-mannose 4,6-dehydratase = any of Homologues of UDP-glucuronate 4-epimerase (LOC_OS09G32670.1), Homologues of GDP-mannose 4,6 dehydratase 2 (LOC_OS06G04620.1), Homologues of UDP-glucuronate 4-epimerase (LOC_OS02G54890.1), Homologues of NAD dependent epimerase/dehydratase family protein (LOC_OS08G03570.1), CEY00_Acc03670, Homologues of UDP-glucuronate 4-epimerase (LOC_OS03G14540.1), Homologues of UEL-1, Homologues of NAD dependent epimerase/dehydratase family domain containing protein (LOC_OS03G17000.1), CEY00_Acc23730
  Homologues of UDP-glucuronate 4-epimerase (LOC_OS09G32670.1) = any of CEY00_Acc00147, CEY00_Acc08800
  Homologues of GDP-mannose 4,6 dehydratase 2 (LOC_OS06G04620.1) = any of CEY00_Acc05205, CEY00_Acc05202, CEY00_Acc24460
  Homologues of UDP-glucuronate 4-epimerase (LOC_OS02G54890.1) = any of CEY00_Acc20167, CEY00_Acc18584
  Homologues of NAD dependent epimerase/dehydratase family protein (LOC_OS08G03570.1) = any of CEY00_Acc11268, CEY00_Acc21768, CEY00_Acc25256, CEY00_Acc20784
  Homologues of UDP-glucuronate 4-epimerase (LOC_OS03G14540.1) = any of CEY00_Acc07659, CEY00_Acc16102, CEY00_Acc10626
  Homologues of UEL-1 = any of CEY00_Acc11268, CEY00_Acc21768, CEY00_Acc25256, CEY00_Acc20784
  Homologues of NAD dependent epimerase/dehydratase family domain containing protein (LOC_OS03G17000.1) = any of CEY00_Acc13954, CEY00_Acc10023, CEY00_Acc00026
Followed by: step 2

Step 2: GDP-L-fucose synthase
Inputs: NADPH [cytosol] + GDP-4-dehydro-6-deoxy-D-mannose [cytoplasm]
Outputs: NADP+ [cytosol] + GDP-Fuc [cytosol]
Enzyme or catalyst: CEY00_Acc20170 [cytosol], GDP-L-fucose synthase activity (EC 1.1.1.271)
Where:
  GDP-Fuc = GDP-L-fucose

Participating genes (20): CEY00_Acc00026, CEY00_Acc00147, CEY00_Acc03670, CEY00_Acc05202, CEY00_Acc05205, CEY00_Acc07659, CEY00_Acc08800, CEY00_Acc10023, CEY00_Acc10626, CEY00_Acc11268, CEY00_Acc13954, CEY00_Acc16102, CEY00_Acc18584, CEY00_Acc20167, CEY00_Acc20170, CEY00_Acc20784, CEY00_Acc21768, CEY00_Acc23730, CEY00_Acc24460, CEY00_Acc25256